L-threonine degradation via oxydo-reductase pathway in Acidobacterium capsulatum ATCC 51196

Class: Amino-acid degradation. Proteins placed by automatic annotation (unreviewed entries).

Sub-pathway: glycine from L-threonine
Step 1 of 2: L-threonine 3-dehydrogenase (EC 1.1.1.103). Genes: tdh (ACP_2796, C1F3A2)
  L-threonine + NAD(+) = (2S)-2-amino-3-oxobutanoate + NADH + H(+) [RHEA:13161]
